Protein translocation > nucleus > nucleocytoplasmic transport > nuclear pore complex (NPC) > linker subcomplex > scaffold nucleoporin (NUP88)
Ceratophyllum demersum, MapMan bin assignment (PLAZA 5.0)

Identifier: 23.5.1.1.3.2
Parent bin: Protein translocation > nucleus > nucleocytoplasmic transport > nuclear pore complex (NPC) > linker subcomplex

Genes assigned to this bin (1):
- CDE04G1676
